XMP biosynthesis via salvage pathway in Aliidiomarina iranensis

Class: Purine metabolism. Proteins placed by automatic annotation (unreviewed entries).

Sub-pathway: XMP from xanthine
Step 1 of 1: xanthine phosphoribosyltransferase (EC 2.4.2.22); hypoxanthine phosphoribosyltransferase (EC 2.4.2.8). Genes: gpt (CWE08_06685, A0A432VX64)
  XMP + diphosphate = xanthine + 5-phospho-alpha-D-ribose 1-diphosphate [RHEA:10800]
  IMP + diphosphate = hypoxanthine + 5-phospho-alpha-D-ribose 1-diphosphate [RHEA:17973]
  GMP + diphosphate = guanine + 5-phospho-alpha-D-ribose 1-diphosphate [RHEA:25424]
